Phvul.005G011700 targets
Phaseolus vulgaris, PlantRegMap

Method: promoter motif matches that lie in conserved elements or pass the FunTFBS conservation filter

Targets with a functional binding site (FunTFBS) (139):
Phvul.001G005500, Phvul.001G015100, Phvul.001G018500, Phvul.001G084900, Phvul.001G102600, Phvul.001G119300, Phvul.001G120100, Phvul.001G123400, Phvul.001G129300, Phvul.001G151600, Phvul.001G155900, Phvul.001G183900, Phvul.001G192000, Phvul.001G207300, Phvul.001G230500, Phvul.002G006800, Phvul.002G013900, Phvul.002G015100, Phvul.002G015600, Phvul.002G017600, Phvul.002G041700, Phvul.002G115300, Phvul.002G118400, Phvul.002G159000, Phvul.002G173600,
Phvul.002G203800, Phvul.002G229300, Phvul.002G259200, Phvul.002G265300, Phvul.002G294100, Phvul.002G304300, Phvul.003G010400, Phvul.003G072500, Phvul.003G081500, Phvul.003G104100, Phvul.003G110400, Phvul.003G114500, Phvul.003G121200, Phvul.003G158400, Phvul.003G159700, Phvul.003G179300, Phvul.003G194400, Phvul.003G215500, Phvul.003G231000, Phvul.003G297100, Phvul.004G006500, Phvul.004G018400, Phvul.004G042300, Phvul.004G060000, Phvul.004G064700,
Phvul.004G091100, Phvul.004G109900, Phvul.004G143600, Phvul.004G163300, Phvul.004G173600, Phvul.005G014900, Phvul.005G057700, Phvul.005G069600, Phvul.005G125800, Phvul.005G137100, Phvul.005G142200, Phvul.005G160000, Phvul.005G167900, Phvul.006G023700, Phvul.006G050800, Phvul.006G084200, Phvul.006G084300, Phvul.006G150700, Phvul.006G199500, Phvul.006G204100, Phvul.006G206800, Phvul.006G206900, Phvul.006G212300, Phvul.006G215500, Phvul.006G217100,
Phvul.007G025300, Phvul.007G027000, Phvul.007G031800, Phvul.007G043200, Phvul.007G067500, Phvul.007G070800, Phvul.007G072400, Phvul.007G098800, Phvul.007G099200, Phvul.007G140200, Phvul.007G172300, Phvul.007G190100, Phvul.007G217400, Phvul.007G225700, Phvul.007G230100, Phvul.007G251800, Phvul.008G005500, Phvul.008G015500, Phvul.008G041900, Phvul.008G052000, Phvul.008G088200, Phvul.008G091400, Phvul.008G098600, Phvul.008G152400, Phvul.008G200700,
Phvul.008G201000, Phvul.008G214600, Phvul.008G273500, Phvul.008G276000, Phvul.008G284800, Phvul.009G004400, Phvul.009G015100, Phvul.009G074400, Phvul.009G084900, Phvul.009G092200, Phvul.009G107600, Phvul.009G127200, Phvul.009G189500, Phvul.009G193900, Phvul.009G201500, Phvul.009G249600, Phvul.010G030100, Phvul.010G063300, Phvul.010G072700, Phvul.010G072900, Phvul.010G087900, Phvul.010G095600, Phvul.010G107700, Phvul.010G117900, Phvul.010G130500,
Phvul.010G130800, Phvul.010G156600, Phvul.010G158700, Phvul.011G006000, Phvul.011G032000, Phvul.011G065000, Phvul.011G069200, Phvul.011G086400, Phvul.011G088900, Phvul.011G127700, Phvul.011G135800, Phvul.011G138900, Phvul.011G203300, Phvul.L005400

Targets with a motif in a conserved element (263):
Phvul.001G009000, Phvul.001G020600, Phvul.001G026600, Phvul.001G053400, Phvul.001G075000, Phvul.001G080900, Phvul.001G093200, Phvul.001G101100, Phvul.001G105200, Phvul.001G119900, Phvul.001G123800, Phvul.001G135300, Phvul.001G142900, Phvul.001G156500, Phvul.001G164500, Phvul.001G178500, Phvul.001G190100, Phvul.001G190700, Phvul.001G192900, Phvul.001G195800, Phvul.001G205200, Phvul.001G229900, Phvul.001G232400, Phvul.001G233400, Phvul.001G236900,
Phvul.001G244400, Phvul.001G246700, Phvul.001G250200, Phvul.002G007500, Phvul.002G021100, Phvul.002G022200, Phvul.002G024300, Phvul.002G028800, Phvul.002G030200, Phvul.002G059000, Phvul.002G077200, Phvul.002G077400, Phvul.002G088000, Phvul.002G095600, Phvul.002G119200, Phvul.002G128900, Phvul.002G133200, Phvul.002G134200, Phvul.002G136600, Phvul.002G137000, Phvul.002G140100, Phvul.002G141700, Phvul.002G146000, Phvul.002G146500, Phvul.002G146900,
Phvul.002G151300, Phvul.002G172300, Phvul.002G173200, Phvul.002G194000, Phvul.002G194400, Phvul.002G197400, Phvul.002G216100, Phvul.002G222100, Phvul.002G226900, Phvul.002G237600, Phvul.002G238900, Phvul.002G247000, Phvul.002G259400, Phvul.002G261100, Phvul.002G282200, Phvul.002G300700, Phvul.002G304500, Phvul.002G314700, Phvul.002G315700, Phvul.002G319800, Phvul.003G004500, Phvul.003G008000, Phvul.003G008300, Phvul.003G065200, Phvul.003G067900,
Phvul.003G072000, Phvul.003G096600, Phvul.003G118900, Phvul.003G119800, Phvul.003G125900, Phvul.003G127000, Phvul.003G132800, Phvul.003G141100, Phvul.003G146700, Phvul.003G158300, Phvul.003G161100, Phvul.003G162000, Phvul.003G176400, Phvul.003G181700, Phvul.003G191700, Phvul.003G193100, Phvul.003G195000, Phvul.003G212200, Phvul.003G212900, Phvul.003G216800, Phvul.003G217700, Phvul.003G224700, Phvul.003G241600, Phvul.003G250700, Phvul.003G253900,
Phvul.003G254700, Phvul.003G261100, Phvul.003G262100, Phvul.003G278400, Phvul.003G280900, Phvul.003G283600, Phvul.003G284100, Phvul.004G005000, Phvul.004G012200, Phvul.004G012300, Phvul.004G028500, Phvul.004G069600, Phvul.004G148500, Phvul.004G158400, Phvul.004G160400, Phvul.004G163200, Phvul.004G168200, Phvul.004G171700, Phvul.004G176000, Phvul.005G008300, Phvul.005G025500, Phvul.005G040000, Phvul.005G045900, Phvul.005G056800, Phvul.005G057600,
Phvul.005G060500, Phvul.005G065500, Phvul.005G073700, Phvul.005G073800, Phvul.005G074700, Phvul.005G082200, Phvul.005G092200, Phvul.005G122500, Phvul.005G127800, Phvul.005G139900, Phvul.005G144800, Phvul.005G161100, Phvul.005G166300, Phvul.005G169600, Phvul.006G001100, Phvul.006G001200, Phvul.006G015400, Phvul.006G058900, Phvul.006G069600, Phvul.006G118800, Phvul.006G120800, Phvul.006G132700, Phvul.006G138300, Phvul.006G143400, Phvul.006G174700,
Phvul.006G183100, Phvul.006G185600, Phvul.006G193200, Phvul.006G200400, Phvul.006G209300, Phvul.006G216100, Phvul.006G221800, Phvul.007G002200, Phvul.007G002300, Phvul.007G008200, Phvul.007G026700, Phvul.007G032600, Phvul.007G032700, Phvul.007G033900, Phvul.007G035100, Phvul.007G075400, Phvul.007G087000, Phvul.007G089600, Phvul.007G094100, Phvul.007G095300, Phvul.007G115200, Phvul.007G148800, Phvul.007G186400, Phvul.007G195100, Phvul.007G198900,
Phvul.007G201800, Phvul.007G215600, Phvul.007G220500, Phvul.007G233100, Phvul.007G234300, Phvul.007G240100, Phvul.007G262500, Phvul.008G018300, Phvul.008G027900, Phvul.008G055100, Phvul.008G058500, Phvul.008G060000, Phvul.008G061000, Phvul.008G061900, Phvul.008G065900, Phvul.008G093500, Phvul.008G107400, Phvul.008G115700, Phvul.008G119100, Phvul.008G120800, Phvul.008G130400, Phvul.008G162500, Phvul.008G180000, Phvul.008G190400, Phvul.008G192700,
Phvul.008G201600, Phvul.008G214400, Phvul.008G220400, Phvul.008G221200, Phvul.008G230600, Phvul.008G230700, Phvul.008G231200, Phvul.008G232500, Phvul.008G233100, Phvul.008G236900, Phvul.008G253000, Phvul.008G253200, Phvul.008G283100, Phvul.008G291600, Phvul.009G021500, Phvul.009G026600, Phvul.009G028900, Phvul.009G060200, Phvul.009G085300, Phvul.009G106100, Phvul.009G112800, Phvul.009G122200, Phvul.009G130100, Phvul.009G136400, Phvul.009G143800,
Phvul.009G155200, Phvul.009G157300, Phvul.009G162100, Phvul.009G171400, Phvul.009G173300, Phvul.009G184700, Phvul.009G192500, Phvul.009G200900, Phvul.009G204500, Phvul.009G241800, Phvul.009G258000, Phvul.010G044300, Phvul.010G062800, Phvul.010G083700, Phvul.010G105900, Phvul.010G117100, Phvul.010G127100, Phvul.010G149700, Phvul.010G158200, Phvul.010G163000, Phvul.011G005000, Phvul.011G024700, Phvul.011G025400, Phvul.011G035800, Phvul.011G062400,
Phvul.011G091700, Phvul.011G091800, Phvul.011G096000, Phvul.011G100300, Phvul.011G104100, Phvul.011G112700, Phvul.011G118600, Phvul.011G121000, Phvul.011G129700, Phvul.011G139900, Phvul.011G176800, Phvul.011G180900, Phvul.011G211100
